Organism: Candidatus Methylopumilus turicensis MMS-10A-171, genome GCF_000953015.1 (Betaproteobacteria); 11 of 16 orthologous groups of one pathway present.

- RsmA, 16S rRNA A1518 and A1519 N6-dimethyltransferase RsmA/KsgA/DIM1 (COG0030; EC 2.1.1.182): BN1209_RS02145 (WP_045750745.1, 259 aa)
  adenosine(1518)/adenosine(1519) in 16S rRNA + 4 S-adenosyl-L-methionine = N(6)-dimethyladenosine(1518)/N(6)-dimethyladenosine(1519) in 16S rRNA + 4 S-adenosyl-L-homocysteine + 4 H(+)
- RsmB, 16S rRNA C967 or C1407 C5-methylase, RsmB/RsmF family (COG0144; EC 2.1.1.176): BN1209_RS00555 (WP_045750488.1, 427 aa), BN1209_RS00785 (WP_231855137.1, 482 aa)
  cytidine(967) in 16S rRNA + S-adenosyl-L-methionine = 5-methylcytidine(967) in 16S rRNA + S-adenosyl-L-homocysteine + H(+)
- RsmD, 16S rRNA G966 N2-methylase RsmD (COG0742; EC 2.1.1.171): BN1209_RS06580 (WP_144402557.1, 183 aa)
  guanosine(966) in 16S rRNA + S-adenosyl-L-methionine = N(2)-methylguanosine(966) in 16S rRNA + S-adenosyl-L-homocysteine + H(+)
- RsmE, 16S rRNA U1498 N3-methylase RsmE (COG1385; EC 2.1.1.193): BN1209_RS07520 (WP_045751627.1, 249 aa)
  uridine(1498) in 16S rRNA + S-adenosyl-L-methionine = N(3)-methyluridine(1498) in 16S rRNA + S-adenosyl-L-homocysteine + H(+)
- RsmG, 16S rRNA G527 N7-methylase RsmG (COG0357; EC 2.1.1.170): BN1209_RS08795 (WP_045751839.1, 216 aa)
  guanosine(527) in 16S rRNA + S-adenosyl-L-methionine = N(7)-methylguanosine(527) in 16S rRNA + S-adenosyl-L-homocysteine
- RmsH, 16S rRNA C1402 N4-methylase RsmH (COG0275; EC 2.1.1.199): BN1209_RS07635 (WP_082048467.1, 314 aa)
  cytidine(1402) in 16S rRNA + S-adenosyl-L-methionine = N(4)-methylcytidine(1402) in 16S rRNA + S-adenosyl-L-homocysteine + H(+)
- RsmI, 16S rRNA C1402 (ribose-2'-O) methylase RsmI (COG0313; EC 2.1.1.198): BN1209_RS04305 (WP_045751107.1, 236 aa), BN1209_RS07660 (WP_045751650.1, 283 aa)
  cytidine(1402) in 16S rRNA + S-adenosyl-L-methionine = 2'-O-methylcytidine(1402) in 16S rRNA + S-adenosyl-L-homocysteine + H(+)
- RimM, 16S rRNA maturation factor RimM (COG0806): BN1209_RS09140 (WP_045751688.1, 177 aa)
- RsuA, 16S rRNA U516 or 23S rRNA U2605 pseudouridylate synthase RsuA (COG1187; EC 5.4.99.19): BN1209_RS02205 (WP_045750755.1, 176 aa), BN1209_RS03110 (WP_045750904.1, 410 aa), BN1209_RS03295 (WP_045750936.1, 241 aa), BN1209_RS08310 (WP_045752086.1, 381 aa)
  uridine(516) in 16S rRNA = pseudouridine(516) in 16S rRNA
- YbeY, 16S rRNA maturation RNase YbeY (COG0319): BN1209_RS06710 (WP_045751489.1, 155 aa)
- RlmE, 16S rRNA U1369 methylase RlmE/FtsJ (COG0293): BN1209_RS06390 (WP_045751437.1, 210 aa)
Not found in this genome: RsmC (COG2813), IMP4 (COG2136), Nop10 (COG2260), Tsr3 (COG2042), GAR1 (COG3277)

Pathway or system: 16S rRNA modification.
